A KEGG organism pathway
Organism: Campylobacter corcagiensis (Prokaryotes > Bacteria > Campylobacterota > Campylobacter)
Projected from a reference pathway through KEGG orthologs, so not all of it need apply to this organism.

[Reaction sequence 1]
(1) Oxaloacetate => Phosphoenolpyruvate. ATP + Oxaloacetate <=> ADP + Phosphoenolpyruvate + CO2 (R00341, EC 4.1.1.49). Catalysed by phosphoenolpyruvate carboxykinase (ATP): pckA (CCORG_0503).
(2) Phosphoenolpyruvate <=> 2-Phospho-D-glycerate. 2-Phospho-D-glycerate <=> Phosphoenolpyruvate + H2O (R00658, EC 4.2.1.11). Catalysed by enolase 1/2/3: eno (CCORG_1568).
(3) 2-Phospho-D-glycerate <=> 3-Phospho-D-glycerate (R01518, EC 5.4.2.12). Catalysed by 2,3-bisphosphoglycerate-independent phosphoglycerate mutase: pgm (CCORG_0232).
(4) 3-Phospho-D-glycerate <=> 3-Phospho-D-glyceroyl phosphate. ATP + 3-Phospho-D-glycerate <=> ADP + 3-Phospho-D-glyceroyl phosphate (R01512, EC 2.7.2.3). Catalysed by phosphoglycerate kinase: pgk (CCORG_0278).
(5) 3-Phospho-D-glyceroyl phosphate <=> D-Glyceraldehyde 3-phosphate. D-Glyceraldehyde 3-phosphate + Orthophosphate + NAD+ <=> 3-Phospho-D-glyceroyl phosphate + NADH + H+ (R01061, EC 1.2.1.12). Catalysed by glyceraldehyde 3-phosphate dehydrogenase (phosphorylating): gapA (CCORG_0277).
(6) D-Glyceraldehyde 3-phosphate <=> Glycerone phosphate (R01015, EC 5.3.1.1). Catalysed by triosephosphate isomerase (TIM): tpiA (CCORG_0279).
(7) Glycerone phosphate + D-Glyceraldehyde 3-phosphate <=> D-Fructose 1,6-bisphosphate. D-Fructose 1,6-bisphosphate <=> Glycerone phosphate + D-Glyceraldehyde 3-phosphate (R01068, EC 4.1.2.13). Catalysed by fructose-bisphosphate aldolase, class II: fbaA (CCORG_1003).
(8) D-Fructose 1,6-bisphosphate => D-Fructose 6-phosphate. D-Fructose 1,6-bisphosphate + H2O <=> D-Fructose 6-phosphate + Orthophosphate (R00762, EC 3.1.3.11). Catalysed by fructose-1,6-bisphosphatase I: fbp (CCORG_1106).

[Reaction sequence 2 (genes listed for only part of it)]
(1) alpha-D-Glucose => alpha-D-Glucose 6-phosphate. Reaction R01786 or R02189 or R09085. No gene is listed for this step.
(2) alpha-D-Glucose 6-phosphate <=> D-Fructose 6-phosphate (R13199, EC 5.3.1.9). Catalysed by glucose-6-phosphate isomerase: pgi (CCORG_1303).
(3) D-Fructose 6-phosphate => D-Fructose 1,6-bisphosphate. Reaction R00756 or R05805. No gene is listed for this step.
(4) D-Fructose 1,6-bisphosphate <=> Glycerone phosphate + D-Glyceraldehyde 3-phosphate. Reaction R01068 (fbaA), as in step 7 of reaction sequence 1.
(5) Glycerone phosphate <=> D-Glyceraldehyde 3-phosphate. Reaction R01015 (tpiA), as in step 6 of reaction sequence 1.
(6) D-Glyceraldehyde 3-phosphate <=> 3-Phospho-D-glyceroyl phosphate. Reaction R01061 (gapA), as in step 5 of reaction sequence 1.
(7) 3-Phospho-D-glyceroyl phosphate <=> 3-Phospho-D-glycerate. Reaction R01512 (pgk), as in step 4 of reaction sequence 1.
(8) 3-Phospho-D-glycerate <=> 2-Phospho-D-glycerate. Reaction R01518 (pgm), as in step 3 of reaction sequence 1.
(9) 2-Phospho-D-glycerate <=> Phosphoenolpyruvate. Reaction R00658 (eno), as in step 2 of reaction sequence 1.
(10) Phosphoenolpyruvate => Pyruvate. ATP + Pyruvate <=> ADP + Phosphoenolpyruvate (R00200, EC 2.7.1.40). Catalysed by pyruvate kinase: pykF (CCORG_0482).

[Further reactions]
* Pyruvate <=> Acetyl-CoA. 2 Reduced ferredoxin + Acetyl-CoA + CO2 + 2 H+ <=> 2 Oxidized ferredoxin + Pyruvate + CoA (R01196, EC 1.2.7.1, 1.2.7.11). Catalysed by 2-oxoglutarate/2-oxoacid ferredoxin oxidoreductase subunit alpha: oorA (CCORG_0764); 2-oxoglutarate/2-oxoacid ferredoxin oxidoreductase subunit beta: oorB (CCORG_0765); pyruvate-ferredoxin/flavodoxin oxidoreductase: por (CCORG_1435).
* alpha-D-Glucose 6-phosphate <=> beta-D-Glucose 6-phosphate (R02739, EC 5.3.1.9). Catalysed by glucose-6-phosphate isomerase: pgi.
* alpha-D-Glucose 6-phosphate <=> beta-D-Fructose 6-phosphate (R02740, EC 5.3.1.9). Catalysed by glucose-6-phosphate isomerase: pgi.
* Acetaldehyde <=> Acetate. Acetaldehyde + NAD+ + H2O <=> Acetate + NADH + H+ (R00710, EC 1.2.1.3). Catalysed by aldehyde dehydrogenase (NAD+): aldB (CCORG_0388).
* D-Glucose 1-phosphate <=> alpha-D-Glucose 6-phosphate (R00959, EC 5.4.2.2). Catalysed by phosphomannomutase / phosphoglucomutase: CCORG_1185.

This pathway is Glycolysis / Gluconeogenesis - Campylobacter corcagiensis.
KEGG pathway ccor00010
Class: Metabolism > Carbohydrate metabolism

[Modules complete in this genome]
* Glycolysis, core module involving three-carbon compounds (M00002)
* Gluconeogenesis, oxaloacetate => fructose-6P (M00003)
* Pyruvate oxidation, pyruvate => acetyl-CoA (M00307)
